Organism: Jannaschia aquimarina. Proteins placed by automatic annotation (unreviewed entries).

Other members. Genes: glgB_2 (jaqu_16230, A0A0D1EIB4), glgB_1 (jaqu_07900, A0A0D1EPL6)

Pathway: glycogen biosynthesis (glycan biosynthesis) in Jannaschia aquimarina.
